Primary bile acid biosynthesis in Bacteroides luhongzhouii
Subsystem of 2650158.4 (emmamglass/ProbioticsAndWomensHealth), a genome-scale metabolic model of Bacteroides luhongzhouii. It holds 4 reactions and 2 genes.
The model file names no subsystems; reactions are grouped by the subsystem or pathway that their identifiers have in BiGG, VMH, KEGG or MetaCyc, so a group may be only a fragment of its pathway.
Identifiers like adp:NCTC12871_00060 are KEGG genes, often of other species, which seem to stand in for this genome's matching genes.

reaction | equation | compartment | EC | gene rule | PMID
Glycochenodeoxycholate amidohydrolase | Glycochenodeoxycholate + H2O <-> Chenodiol + Glycine | cytosol | 3.5.1.24 | adp:NCTC12871_00060 or boa:Bovatus_02350 | -
Glycocholate amidohydrolase | Glycocholate + H2O <-> Cholate + Glycine | cytosol | 3.5.1.24 | adp:NCTC12871_00060 or boa:Bovatus_02350 | -
Taurocholate amidohydrolase | Taurocholate + H2O <-> Taurine + Cholate | cytosol | 3.5.1.24 | adp:NCTC12871_00060 or boa:Bovatus_02350 | -
chenodeoxycholoyltaurine amidohydrolase | Taurochenodeoxycholate + H2O <-> Taurine + Chenodiol | cytosol | 3.5.1.24, 3.5.1.74 | adp:NCTC12871_00060 or boa:Bovatus_02350 | -